Organism: Synechococcus sp. PCC 11901
Source: CyanoCyc_PCC11901 (gene list; steps from MetaCyc) (computationally predicted pathway/genome database)

Reaction steps:
1. carbamate + 2 H+ => CO2 + ammonium (EC 4.2.1.104; spontaneous)
   follows step 3
2. CO2 + H2O <=> hydrogen carbonate + H+ (EC 4.2.1.1)
3. cyanate + hydrogen carbonate + H+ => carbamate + CO2 (EC 4.2.1.104)

Genes (7): FEK30_RS14290, FEK30_RS13475, FEK30_RS04915, FEK30_RS03395, FEK30_RS03390, FEK30_RS08400, FEK30_RS07295

The pathway described above is: cyanate degradation

Identifier: CYANCAT-PWY
Synonyms: cyanate catabolism
Pathway class: Detoxification; Nitrogen Compound Metabolism
Expected taxonomic range: Viridiplantae; Bacteria
Key reactions: cyanase
References: PMID 7520589, 8444806, 7768821, 2495763, 21494323, 12147257, 3034861

Summary (from the reference record of this pathway):
In Escherichia coli cyanate can occur inside the cell as a result of nonenzymatic decomposition of carbamoyl-phosphate, and in the environment due to dissociation of urea and photooxidation of hydrogen cyanide. Although cyanate at high concentrations is toxic to Escherichia coli, it can serve as a sole source of nitrogen due to the production of ammonia by cyanase [PMID 3034861]. The cyanate degradation pathway therefore serves the dual purpose of detoxification and nitrogen utilization [PMID 7768821].

Cyanase catalyzes the first step of the pathway, producing CO2 and the unstable compound carbamate, which spontaneously decomposes to CO2 and ammonia, thus producing a source of nitrogen for growth. The second enzyme of this pathway, carbonic anhydrase, is an essential component of the pathway. In the absence of carbonic anhydrase at atmospheric concentrations of CO2, non-enzymatic hydration of CO2 is not sufficient to prevent depletion of the intracellular hydrogen carbonate pool due to rapid diffusion of CO2 [PMID 8444806].

Pseudomonas fluorescens NCIB 11764 is also capable of utilizing cyanate as a sole source of nitrogen for growth [PMID 2495763]. The induced enzymatic activity of extracts of cyanate grown Pseudomonas fluorescens NCIB 11764 cells was shown to be bicarbonate dependent and specific for cyanate, resembling the enzymatic activity of cyanase as described in Escherichia coli [PMID 2495763].
